One subsystem of EMBL GEMs Corynebacterium lactis RW2 5, a genome-scale metabolic model of Corynebacterium lactis RW2 5: 105 reactions and 86 genes.
The model file names no subsystems; reactions are grouped by the subsystem or pathway that their identifiers have in BiGG, VMH, KEGG or MetaCyc, so a group may be only a fragment of its pathway.

reaction | equation | compartment | EC | gene rule | PMID
4-amino-4-deoxychorismate synthase | Chorismate + L-Glutamine => 4-amino-4-deoxychorismate + L-Glutamate | cytosol | 2.6.1.85 | WP_053411181.1 and WP_053412664.1 | -
4-aminobenzoate synthase | 4-amino-4-deoxychorismate => 4-Aminobenzoate + H+ + Pyruvate | cytosol | 4.1.3.38 | WP_053412103.1 or WP_053412798.1 | -
Dihydropteroate synthase | 4-Aminobenzoate + 6-hydroxymethyl-dihydropterin pyrophosphate => Dihydropteroate + Diphosphate | cytosol | 2.5.1.15 | WP_053412897.1 or WP_053413255.1 | -
Dihydrofolate synthase | ATP + Dihydropteroate + L-Glutamate => ADP + 7,8-Dihydrofolate + H+ + Phosphate | cytosol | 6.3.2.17 | WP_053413243.1 | -
Dihydrofolate reductase | 7,8-Dihydrofolate + H+ + NADPH <=> NADP+ + 5,6,7,8-Tetrahydrofolate | cytosol | 1.5.1.3 | WP_053411555.1 | -
1-deoxy-D-xylulose 5-phosphate synthase | Glyceraldehyde 3-phosphate + H+ + Pyruvate => CO2 + 1-deoxy-D-xylulose 5-phosphate | cytosol | 2.2.1.7 | - | -
Thiazole phosphate synthesis | ATP + L-Cysteine + 1-deoxy-D-xylulose 5-phosphate + L-Tyrosine => 4-Methyl-5-(2-phosphoethyl)-thiazole + L-Alanine + AMP + CO2 + H+ + H2O + Diphosphate + 4-Hydroxy-benzyl alcohol | cytosol | - | WP_053412838.1 or WP_082313355.1 | -
Thiamine-phosphate diphosphorylase | 2-Methyl-4-amino-5-hydroxymethylpyrimidine diphosphate + 4-Methyl-5-(2-phosphoethyl)-thiazole + H+ => Diphosphate + Thiamin monophosphate | cytosol | 2.5.1.3 | WP_053412841.1 | -
Thiamine-phosphate kinase | ATP + Thiamin monophosphate => ADP + Thiamine diphosphate | cytosol | 2.7.4.16 | WP_053411948.1 | -
2-oxoglutarate decarboxylase | 2-Oxoglutarate + H+ + Thiamine diphosphate => CO2 + Succinate semialdehyde-thiamin diphosphate anion | cytosol | 4.1.1.71 | WP_053411423.1 | -
2-succinyl-6-hydroxy-2,4-cyclohexadiene 1-carboxylate synthase | Isochorismate + Succinate semialdehyde-thiamin diphosphate anion => 2-Succinyl-6-hydroxy-2,4-cyclohexadiene-1-carboxylate + Pyruvate + Thiamine diphosphate | cytosol | - | WP_053411423.1 | -
O-succinylbenzoate-CoA synthase | 2-Succinyl-6-hydroxy-2,4-cyclohexadiene-1-carboxylate => H2O + O-Succinylbenzoate | cytosol | 4.2.1.113 | WP_053413188.1 | -
O-succinylbenzoate-CoA ligase | ATP + CoA + O-Succinylbenzoate => AMP + Diphosphate + O-Succinylbenzoyl-CoA | cytosol | 6.2.1.26 | WP_053411405.1 or WP_053412197.1 | -
Naphthoate synthase | O-Succinylbenzoyl-CoA => CoA + 1,4-Dihydroxy-2-naphthoate | cytosol | 4.1.3.36 | WP_053411421.1 | -
1,4-dihydroxy-2-naphthoate octaprenyltransferase | 1,4-Dihydroxy-2-naphthoate + All-trans-Octaprenyl diphosphate => 2-Demethylmenaquinone 8 + CO2 + H+ + Diphosphate | cytosol | - | WP_082312983.1 | -
S-adenosylmethione:2-demethylmenaquinone methyltransferase | 2-Demethylmenaquinone 8 + S-Adenosyl-L-methionine => S-Adenosyl-L-homocysteine + H+ + Menaquinone 8 | cytosol | - | WP_053412232.1 | -
Thiamin pyrophosphatase | H2O + Thiamine diphosphate => H+ + Phosphate + Thiamin monophosphate | cytosol | 3.6.1.15 | WP_053413454.1 | -
Glutamyl-tRNA synthetase | ATP + L-Glutamate + TRNA (Glu) => AMP + L-Glutamyl-tRNA(Glu) + Diphosphate | cytosol | 6.1.1.24 | WP_053411276.1 | -
Glutamyl-tRNA reductase | L-Glutamyl-tRNA(Glu) + H+ + NADPH => L-Glutamate 1-semialdehyde + NADP+ + TRNA (Glu) | cytosol | 1.2.1.70 | WP_053411389.1 | -
Glutamate-1-semialdehyde aminotransferase | L-Glutamate 1-semialdehyde <=> 5-Amino-4-oxopentanoate | cytosol | 5.4.3.8 | WP_053411396.1 or WP_053412549.1 | -
Porphobilinogen synthase | 2 5-Amino-4-oxopentanoate => H+ + 2 H2O + Porphobilinogen | cytosol | 4.2.1.24 | WP_053411392.1 | -
Hydroxymethylbilane synthase | H2O + 4 Porphobilinogen => Hydroxymethylbilane + 4 Ammonium | cytosol | 4.3.1.8 | WP_053411390.1 | -
Uroporphyrinogen-III synthase | Hydroxymethylbilane => H2O + Uroporphyrinogen III | cytosol | 4.2.1.75 | WP_053411391.1 | -
Uroporphyrinogen methyltransferase | 2 S-Adenosyl-L-methionine + Uroporphyrinogen III => 2 S-Adenosyl-L-homocysteine + Dihydrosirohydrochlorin + H+ | cytosol | 2.1.1.107 | WP_053411996.1 | -
Sirohydrochlorin dehydrogenase (NAD) | Dihydrosirohydrochlorin + NAD+ => H+ + NADH + Sirohydrochlorin | cytosol | 1.3.1.76 | WP_053411996.1 | -
Sirohydrochlorin ferrochelatase | Fe2+ + Sirohydrochlorin => 3 H+ + Siroheme | cytosol | 4.99.1.4 | WP_053411996.1 | -
SHCHD3 | Dihydrosirohydrochlorin + NAD+ => H+ + NADH + Sirohydrochlorin 2 | cytosol | - | WP_053411996.1 | -
Uroporphyrinogen decarboxylase (uroporphyrinogen III) | 4 H+ + Uroporphyrinogen III => 4 CO2 + Coproporphyrinogen III | cytosol | 4.1.1.37 | WP_053412069.1 | -
Coproporphyrinogen oxidase (O2 required) | Coproporphyrinogen III + 2 H+ + O2 => 2 CO2 + 2 H2O + Protoporphyrinogen IX | cytosol | 1.3.3.3 | WP_082313269.1 | -
Protoporphyrinogen oxidase (aerobic) | 1.5 O2 + Protoporphyrinogen IX => 3 H2O + Protoporphyrin | cytosol | 1.3.3.4 | WP_053412070.1 or WP_053413268.1 | -
Ferrochelatase | Fe2+ + Protoporphyrin => 2 H+ + Protoheme | cytosol | 4.99.1.1 | WP_053412165.1 | -
Aspartate 1-decarboxylase | L-Aspartate + H+ => Beta-Alanine + CO2 | cytosol | 4.1.1.15 | WP_053412890.1 | -
Pantothenate synthase | Beta-Alanine + ATP + (R)-Pantoate => AMP + H+ + (R)-Pantothenate + Diphosphate | cytosol | 6.3.2.1 | WP_053412891.1 | -
Pantothenate kinase | ATP + (R)-Pantothenate => D-4'-Phosphopantothenate + ADP + H+ | cytosol | 2.7.1.33 | WP_053412584.1 | -
Phosphopantothenate-cysteine ligase | D-4'-Phosphopantothenate + CTP + L-Cysteine => N-((R)-4-Phosphopantothenoyl)-L-cysteine + CMP + H+ + Diphosphate | cytosol | 6.3.2.5 | WP_053412121.1 | -
Phosphopantothenoylcysteine decarboxylase | N-((R)-4-Phosphopantothenoyl)-L-cysteine + H+ => CO2 + Pantetheine 4'-phosphate | cytosol | 4.1.1.36 | WP_053412121.1 | -
Pantetheine-phosphate adenylyltransferase | ATP + H+ + Pantetheine 4'-phosphate => Dephospho-CoA + Diphosphate | cytosol | 2.7.7.3 | WP_053411953.1 | -
Dephospho-CoA kinase | ATP + Dephospho-CoA => ADP + CoA + H+ | cytosol | 2.7.1.24 | WP_053412298.1 | -
L-aspartate oxidase | L-Aspartate + Fumarate => H+ + Iminoaspartate + Succinate | cytosol | 1.5.99 | WP_053412376.1 | -
Quinolinate synthase | Dihydroxyacetone phosphate + Iminoaspartate => 2 H2O + Phosphate + Quinolinate | cytosol | 2.5.1.72 | WP_053412377.1 | -
Nicotinate-nucleotide diphosphorylase (carboxylating) | 2 H+ + 5-Phospho-alpha-D-ribose 1-diphosphate + Quinolinate => CO2 + Nicotinate D-ribonucleotide + Diphosphate | cytosol | 2.4.2.19 | WP_082313232.1 | -
Biotin synthase (ala-L producing) | L-Cysteine + Dethiobiotin => L-Alanine + Biotin + 2 H+ | cytosol | - | WP_053412379.1 | -
Biotin synthase | Dethiobiotin + 2 Sulfur <=> Biotin + Hydrogen sulfide | cytosol | 2.8.1.6 | WP_053412379.1 | -
Cobinamide adenyltransferase | ATP + Cobinamide + H+ <=> Adenosyl cobinamide + Inorganic triphosphate | cytosol | 2.5.1.17 | WP_053411994.1 | -
Cob(I)alamin adenosyltransferase | ATP + Cob(I)alamin + H+ <=> Adenosylcobalamin + Inorganic triphosphate | cytosol | 2.5.1.17 | WP_053411994.1 | -
Cobinamide adenyltransferase | ATP + Cobinamide + H2O => Adenosyl cobinamide + Phosphate + Diphosphate | cytosol | - | - | -
Cob(I)alamin adenosyltransferase | ATP + Cob(I)alamin + H2O => Adenosylcobalamin + Phosphate + Diphosphate | cytosol | 2.5.1.17 | - | -
3,4-Dihydroxy-2-butanone-4-phosphate synthase | D-Ribulose 5-phosphate => 3,4-dihydroxy-2-butanone 4-phosphate + Formate + H+ | cytosol | 4.1.99.12 | - | -
Riboflavin synthase | 4-(1-D-Ribitylamino)-5-aminouracil + 3,4-dihydroxy-2-butanone 4-phosphate => 6,7-Dimethyl-8-(1-D-ribityl)lumazine + 2 H2O + Phosphate | cytosol | 2.5.1.78 | WP_053412129.1 and WP_053412131.1 | -
Riboflavin synthase | 2 6,7-Dimethyl-8-(1-D-ribityl)lumazine => 4-(1-D-Ribitylamino)-5-aminouracil + Riboflavin | cytosol | 2.5.1.9 | WP_053412129.1 and WP_053412131.1 | -
Riboflavin kinase | ATP + Riboflavin => ADP + FMN + H+ | cytosol | 2.7.1.26 | WP_082313130.1 or WP_082313176.1 | -
FMN adenylyltransferase | ATP + FMN + H+ => FAD + Diphosphate | cytosol | 2.7.7.2 | WP_082313130.1 | -
FMN reductase | FMN + H+ + NADH => Reduced FMN + NAD+ | cytosol | 1.5.1.42 | WP_053411211.1 or WP_053412820.1 or WP_053412996.1 | -
FMN reductase | FMN + H+ + NADPH => Reduced FMN + NADP+ | cytosol | 1.5.1.39 | WP_053412820.1 or WP_053412996.1 | -
GDP diphosphokinase | ATP + GDP => AMP + H+ + Guanosine 3',5'-bis(diphosphate) | cytosol | 2.7.6.5 | WP_053413246.1 | -
Guanosine-3',5'-bis(diphosphate) 3'-diphosphatase | H2O + Guanosine 3',5'-bis(diphosphate) => GDP + Diphosphate | cytosol | 3.1.7.2 | WP_053413246.1 or WP_082313285.1 | -
Glutathione oxidoreductase | Oxidized glutathione + H+ + NADPH <=> 2 Reduced glutathione + NADP+ | cytosol | 1.8.1.7 | WP_053411990.1 | -
GTP cyclohydrolase I | GTP + H2O => 2-Amino-4-hydroxy-6-(erythro-1,2,3-trihydroxypropyl)dihydropteridine triphosphate + Formate + H+ | cytosol | 3.5.4.16 | WP_053412898.1 | -
Dihydroneopterin triphosphate pyrophosphatase | 2-Amino-4-hydroxy-6-(erythro-1,2,3-trihydroxypropyl)dihydropteridine triphosphate + H2O => Dihydroneopterin monophosphate + H+ + Diphosphate | cytosol | 3.6.1.67 | WP_053411282.1 or WP_053412224.1 | -
Dihydroneopterin monophosphate dephosphorylase | Dihydroneopterin monophosphate + H2O => Dihydroneopterin + Phosphate | cytosol | 3.6.1.- | WP_053411282.1 or WP_053412224.1 | -
Dihydroneopterin aldolase reversible | Dihydroneopterin <=> 6-hydroxymethyl dihydropterin + Glycolaldehyde | cytosol | 4.1.2.25 | WP_053412896.1 | -
6-hydroxymethyl-dihydropterin pyrophosphokinase | 6-hydroxymethyl dihydropterin + ATP => 6-hydroxymethyl-dihydropterin pyrophosphate + AMP + H+ | cytosol | 2.7.6.3 | - | -
GTP cyclohydrolase II (25drapp) | GTP + 3 H2O => 2,5-Diamino-6-(ribosylamino)-4-(3H)-pyrimidinone 5'-phosphate + Formate + 2 H+ + Diphosphate | cytosol | 3.5.4.25 | - | -
Diaminohydroxyphosphoribosylaminopryrimidine deaminase (25drapp) | 2,5-Diamino-6-(ribosylamino)-4-(3H)-pyrimidinone 5'-phosphate + H+ + H2O => 5-Amino-6-(5'-phosphoribosylamino)uracil + Ammonium | cytosol | 3.5.4.26 | WP_053412128.1 | -
5-amino-6-(5-phosphoribosylamino)uracil reductase | 5-Amino-6-(5'-phosphoribosylamino)uracil + H+ + NADPH => 5-Amino-6-(5'-phosphoribitylamino)uracil + NADP+ | cytosol | 1.1.1.193 | WP_053412073.1 | -
Pyrimidine phosphatase | 5-Amino-6-(5'-phosphoribitylamino)uracil + H2O => 4-(1-D-Ribitylamino)-5-aminouracil + Phosphate | cytosol | 3.1.3.- | - | -
GTP diphosphokinase | ATP + GTP => AMP + Guanosine 3'-diphosphate 5'-triphosphate + H+ | cytosol | 2.7.6.5 | WP_053412093.1 or WP_082313237.1 | -
Guanosine 3'-diphosphate 5'-triphosphate 3'-diphosphatase | Guanosine 3'-diphosphate 5'-triphosphate + H2O => GTP + Diphosphate | cytosol | 3.1.7.2 | WP_053413246.1 or WP_082313285.1 | -
Hydroxymethylpyrimidine kinase (ATP) | 4-Amino-5-hydroxymethyl-2-methylpyrimidine + ATP => 4-Amino-2-methyl-5-phosphomethylpyrimidine + ADP + H+ | cytosol | 2.7.1.49 | WP_053412223.1 or WP_053413183.1 | -
Phosphomethylpyrimidine kinase | 4-Amino-2-methyl-5-phosphomethylpyrimidine + ATP => 2-Methyl-4-amino-5-hydroxymethylpyrimidine diphosphate + ADP | cytosol | 2.7.4.7 | WP_053412223.1 | -
2-Methyl-4-amino-5-hydroxymethylpyrimidine diphosphatase | 2-Methyl-4-amino-5-hydroxymethylpyrimidine diphosphate + H2O => 4-Amino-2-methyl-5-phosphomethylpyrimidine + H+ + Phosphate | cytosol | - | WP_053413454.1 | -
Isochorismate synthase | Chorismate <=> Isochorismate | cytosol | 5.4.4.2 | WP_053411927.1 | -
Isochorismatase | H2O + Isochorismate => 2,3-Dihydro-2,3-dihydroxybenzoate + Pyruvate | cytosol | 3.3.2.1 | - | -
2,3-dihydro-2,3-dihydroxybenzoate dehydrogenase | 2,3-Dihydro-2,3-dihydroxybenzoate + NAD+ <=> 2,3-Dihydroxybenzoate + H+ + NADH | cytosol | 1.3.1.28 | WP_082312920.1 | -
2,3-dihydroxybenzoate adenylate synthase | 2,3-Dihydroxybenzoate + ATP + H+ => (2,3-Dihydroxybenzoyl)adenylate + Diphosphate | cytosol | 2.7.7.58 | - | -
Enterochelin synthase | 3 (2,3-Dihydroxybenzoyl)adenylate + 3 L-seryl-AMP => 6 AMP + Enterochelin + 9 H+ | cytosol | - | WP_053411756.1 | -
Isopentenyl-diphosphate D-isomerase | Isopentenyl diphosphate <=> Dimethylallyl diphosphate | cytosol | 5.3.3.2 | WP_053411504.1 | -
Dimethylallyltranstransferase | Dimethylallyl diphosphate + Isopentenyl diphosphate => Geranyl diphosphate + Diphosphate | cytosol | 2.5.1.1 | WP_053412423.1 | -
Geranyltranstransferase | Geranyl diphosphate + Isopentenyl diphosphate => Farnesyl diphosphate + Diphosphate | cytosol | 2.5.1.10 | WP_053412423.1 or WP_053412585.1 or WP_053413355.1 | -
Octaprenyl pyrophosphate synthase | Farnesyl diphosphate + 5 Isopentenyl diphosphate => All-trans-Octaprenyl diphosphate + 5 Diphosphate | cytosol | 2.5.1.90 | - | -
Lipoyl(octanoyl) transferase | H+ + Octanoyl-ACP (n-C8:0ACP) => Acyl carrier protein + Octanoate (protein bound) | cytosol | - | WP_082313253.1 | -
Lipoate synthase | [4Fe-4S] iron-sulfur cluster + 2 S-Adenosyl-L-methionine + H+ + NAD+ + Octanoate (protein bound) => [2Fe-2S] iron-sulfur cluster + 2 5'-Deoxyadenosine + 2 Fe2+ + Lipoate (protein bound) + 2 L-Methionine + NADH | cytosol | - | WP_053412453.1 | -
Biotin synthase | [2Fe-2S] iron-sulfur cluster + S-Adenosyl-L-methionine + Dethiobiotin => [2Fe-1S] desulfurated iron-sulfur cluster + Biotin + 5'-Deoxyadenosine + H+ + L-Methionine | cytosol | - | - | -
ISC [2Fe-2S] regeneration | [2Fe-1S] desulfurated iron-sulfur cluster + IscS with bound sulfur + IscU scaffold protein => 4 H+ + IscS sulfur acceptor protein + IscU with bound [2Fe-2S] cluster | cytosol | - | - | -
ISC Cysteine desulfuration | L-Cysteine + IscS sulfur acceptor protein => L-Alanine + IscS with bound sulfur | cytosol | - | WP_053411896.1 | -
ISC [2Fe-2S] Synthesis II | FADH2 + 2 Fe2+ + 2 IscS with bound sulfur + IscU with bound [2Fe-2S] cluster => FAD + 6 H+ + 2 IscS sulfur acceptor protein + IscU with two bound [2Fe-2S] clusters | cytosol | - | - | -
ISC [4Fe-4S] Reduction | FADH2 + 2 H+ + IscU with two bound [2Fe-2S] clusters => FAD + IscU with bound [4Fe-4S] cluster | cytosol | - | WP_053412155.1 | -
ISC [4Fe-4S] Transfer | 4 H+ + IscU with bound [4Fe-4S] cluster => [4Fe-4S] iron-sulfur cluster + IscU scaffold protein | cytosol | - | WP_053412155.1 and WP_053412443.1 | -
5'-deoxyadenosine nuclosidase | 5'-Deoxyadenosine + H2O => 5'-deoxyribose + Adenine | cytosol | - | - | -
3-methyl-2-oxobutanoate hydroxymethyltransferase | 3-Methyl-2-oxobutanoate + H2O + 5,10-Methylenetetrahydrofolate => 2-Dehydropantoate + 5,6,7,8-Tetrahydrofolate | cytosol | 2.1.2.11 | WP_053412477.1 | -
2-dehydropantoate 2-reductase | 2-Dehydropantoate + H+ + NADPH => NADP+ + (R)-Pantoate | cytosol | 1.1.1.169 | WP_053413358.1 | -
NAD diphosphatase | H2O + NAD+ => AMP + 2 H+ + NMN | cytosol | 3.6.1.9 | WP_053411899.1 | -
NMN nucleosidase | H2O + NMN => H+ + Nicotinamide + Alpha-D-Ribose 5-phosphate | cytosol | 3.2.2.14 | - | -
Nicotinamidase | H2O + Nicotinamide => Nicotinate + Ammonium | cytosol | 3.5.1.19 | WP_082313273.1 | -
Nicotinic acid mononucleotide pyrophosphorylase | ATP + H2O + Nicotinate + 5-Phospho-alpha-D-ribose 1-diphosphate => ADP + Nicotinate D-ribonucleotide + Phosphate + Diphosphate | cytosol | 6.3.4.21 | WP_053411638.1 | -
NAD kinase | ATP + NAD+ => ADP + H+ + NADP+ | cytosol | 2.7.1.23 | WP_053412258.1 | -
NAD synthase (nh3) | ATP + Deamino-NAD+ + Ammonium => AMP + H+ + NAD+ + Diphosphate | cytosol | 6.3.1.5 | WP_053411629.1 | -
Ribosylnicotinamide kinase | ATP + N Ribosylnicotinamide C11H15N2O5 => ADP + H+ + NMN | cytosol | 2.7.1.22 | WP_053413341.1 | -
(L-seryl)adenylate synthase | ATP + H+ + L-Serine <=> Diphosphate + L-seryl-AMP | cytosol | - | WP_053412905.1 | -
Hypothetical enyme | H2O + Pyridoxamine 5'-phosphate => Phosphate + Pyridoxamine | cytosol | 3.1.3.74 | - | -
Pyridoxamine kinase | ATP + Pyridoxamine => ADP + H+ + Pyridoxamine 5'-phosphate | cytosol | 2.7.1.35 | WP_053413183.1 | -
Pyridoxine 5-phosphate phosphatase | H2O + Pyridoxine 5'-phosphate => Phosphate + Pyridoxine | cytosol | 3.1.3.74 | WP_053413183.1 | -
Pyridoxine kinase | ATP + Pyridoxine => ADP + H+ + Pyridoxine 5'-phosphate | cytosol | 2.7.1.35 | WP_053413183.1 | -
Pyridoxal kinase | ATP + Pyridoxal => ADP + H+ + Pyridoxal 5'-phosphate | cytosol | 2.7.1.35 | WP_053413183.1 | -
Pyridoxal 5-phosphate phosphatase | H2O + Pyridoxal 5'-phosphate => Phosphate + Pyridoxal | cytosol | 3.1.3.74 | WP_053413071.1 or WP_053413183.1 | -

Genes: WP_053413454.1, WP_053412103.1, WP_053412798.1, WP_053411181.1, WP_053412664.1, WP_053412232.1, WP_053412073.1, WP_053412890.1, WP_053412376.1, WP_053412379.1, WP_053411994.1, WP_082313269.1, WP_082312920.1, WP_053411555.1, WP_053413243.1, WP_082312983.1, WP_053412896.1, WP_053412128.1, WP_053412897.1, WP_053413255.1, WP_053412423.1, WP_053411282.1, WP_053412224.1, WP_053412298.1, WP_053413358.1, WP_053411756.1, WP_053412165.1, WP_082313130.1, WP_053411211.1, WP_053412820.1, WP_053412996.1, WP_053411396.1, WP_053412549.1, WP_053413246.1, WP_082313285.1, WP_053411389.1, WP_053411276.1, WP_053412585.1, WP_053413355.1, WP_053411990.1, WP_053412898.1, WP_053412093.1, WP_082313237.1, WP_053411390.1, WP_053412223.1, WP_053413183.1, WP_053412155.1, WP_053412443.1, WP_053411927.1, WP_053411896.1, WP_053411504.1, WP_082313253.1, WP_053412453.1, WP_053412477.1, WP_053411899.1, WP_053412258.1, WP_053411629.1, WP_053411638.1, WP_082313273.1, WP_082313232.1, WP_053411421.1, WP_053411423.1, WP_053412891.1, WP_053412584.1, WP_053411392.1, WP_053412121.1, WP_053412070.1, WP_053413268.1, WP_053411953.1, WP_053413071.1, WP_053412377.1, WP_082313176.1, WP_053412129.1, WP_053412131.1, WP_053413341.1, WP_053412905.1, WP_053411996.1, WP_053411405.1, WP_053412197.1, WP_053413188.1, WP_053412838.1, WP_082313355.1, WP_053411948.1, WP_053412841.1, WP_053411391.1, WP_053412069.1

Subsystem: Cofactor and Prosthetic Group Biosynthesis